Glutathione metabolism in Chryseobacterium limigenitum

Class: Sulfur metabolism. Proteins placed by automatic annotation (unreviewed entries).

Member: glutathione gamma-glutamate hydrolase (EC 3.4.19.13); gamma-glutamyltransferase (EC 2.3.2.2). Genes: SAMN05216324_11515 (A0A1K2IUA2)
  an S-substituted glutathione + H2O = an S-substituted L-cysteinylglycine + L-glutamate [RHEA:59468]
  glutathione + H2O = L-cysteinylglycine + L-glutamate [RHEA:28807]
  an N-terminal (5-L-glutamyl)-[peptide] + an alpha-amino acid = 5-L-glutamyl amino acid + an N-terminal L-alpha-aminoacyl-[peptide] [RHEA:23904]
